CTP biosynthesis via de novo pathway in Candidatus Brocadia sapporoensis

Class: Pyrimidine metabolism. Proteins placed by automatic annotation (unreviewed entries).

Sub-pathway: UDP from UMP (UMPK route)
Step 1 of 1: UMP kinase (EC 2.7.4.22). Genes: pyrH (BIY37_08915, A0A1V6LYZ1)
  UMP + ATP = UDP + ADP [RHEA:24400]

Sub-pathway: CTP from UDP
Step 2 of 2: CTP synthase (glutamine hydrolyzing) (EC 6.3.4.2). Genes: pyrG (BIY37_12660, A0A1V6LWK1)
  UTP + L-glutamine + ATP + H2O = CTP + L-glutamate + ADP + phosphate + 2 H(+) [RHEA:26426]
  L-glutamine + H2O = L-glutamate + NH4(+) [RHEA:15889]
  UTP + NH4(+) + ATP = CTP + ADP + phosphate + 2 H(+) [RHEA:16597]
